XMP biosynthesis via salvage pathway in Staphylococcus rostri

Class: Purine metabolism. Proteins placed by automatic annotation (unreviewed entries).

Sub-pathway: XMP from xanthine
Step 1 of 1: xanthine phosphoribosyltransferase (EC 2.4.2.22). Genes: xpt (CD122_00130, A0A2K3YXT8)
  XMP + diphosphate = xanthine + 5-phospho-alpha-D-ribose 1-diphosphate [RHEA:10800]
